Asparagine biosynthesis in Polaromonas JS666

Genome GCF_000013865.1 (Betaproteobacteria); 1 of 2 orthologous groups present.

- AsnB, Asparagine synthetase B (glutamine-hydrolyzing) (COG0367; EC 6.3.5.4): BPRO_RS19920 (WP_011484872.1, 656 aa)
  L-aspartate + L-glutamine + ATP + H2O = L-asparagine + L-glutamate + AMP + diphosphate + H(+)
Not found in this genome: AsnA (COG2502)
